Organism: Carpinus fangiana
Source: MapMan bin assignment (PLAZA 5.0)

Genes assigned to this bin (12):
Cfa020210, Cfa010189, Cfa019382, Cfa017958, Cfa021699, Cfa011529, Cfa000729, Cfa008814, Cfa019381, Cfa023027, Cfa011732, Cfa026878

MapMan bin: Solute transport > carrier-mediated transport > ZIP family > metal cation transporter (ZIP)
Identifier: 24.2.11.1
Parent bin: Solute transport > carrier-mediated transport > ZIP family
